Breast cancer - Colobus angolensis palliatus (Angola colobus)
KEGG pathway cang05224
Organism: Colobus angolensis palliatus (Angola colobus) (Eukaryotes > Animals > Mammals > Primates)
The steps and any description are KEGG's general ones. This genome's genes are matched to them by orthology.
Class: Human Diseases > Cancer: specific types

Breast cancer is the leading cause of cancer death among women worldwide. The vast majority of breast cancers are carcinomas that originate from cells lining the milk-forming ducts of the mammary gland. The molecular subtypes of breast cancer, which are based on the presence or absence of hormone receptors (estrogen and progesterone subtypes) and human epidermal growth factor receptor-2 (HER2), include: hormone receptor positive and HER2 negative (luminal A subtype), hormone receptor positive and HER2 positive (luminal B subtype), hormone receptor negative and HER2 positive (HER2 positive), and hormone receptor negative and HER2 negative (basal-like or triple-negative breast cancers (TNBCs)). Hormone receptor positive breast cancers are largely driven by the estrogen/ER pathway. In HER2 positive breast tumours, HER2 activates the PI3K/AKT and the RAS/RAF/MAPK pathways, and stimulate cell growth, survival and differentiation. In patients suffering from TNBC, the deregulation of various signalling pathways (Notch and Wnt/beta-catenin), EGFR protein have been confirmed. In the case of breast cancer only 8% of all cancers are hereditary, a phenomenon linked to genetic changes in BRCA1 or BRCA2. Somatic mutations in only three genes (TP53, PIK3CA and GATA3) occurred at >10% incidence across all breast cancers.

## Interactions and regulation (reference wiring, genes placed by orthology)
- Key: -> activation, -| inhibition, => induced expression, =| repressed expression, --- binding, -+- dissociation, ..> indirect effect, -/- lost interaction, ... state change.
- Estradiol-17beta --- the complex of NCOA1/NCOA3 + FOS/JUN/SP1 + ESR1/ESR2
- ESR1/ESR2 => CCND1; MYC
- Estradiol-17beta --- ESR1/ESR2
- Estradiol-17beta --- the complex of NCOA1/NCOA3 + ESR1/ESR2
- Progesterone --- NCOA1/NCOA3
- FGF1 group (FGF1, FGF2, FGF16, FGF7, FGF18, FGF9, FGF17, FGF6, FGF5, FGF10, FGF20, FGF22, FGF8, FGF19, FGF21, FGF23) -> FGFR1
- FGFR1 -> SHC1 group (SHC1, SHC2, SHC3, SHC4); PIK3CB group (PIK3CB, PIK3CA, PIK3CD, PIK3R1, PIK3R2, PIK3R3)
- SHC1 group -> GRB2
- GRB2 -> SOS2/SOS1
- SOS2/SOS1 -> HRAS group (HRAS, KRAS, NRAS, 105504520 [NRAS])
- HRAS group -> ARAF/BRAF/RAF1
- ARAF/BRAF/RAF1 -> MAP2K1/MAP2K2 (phosphorylation)
- MAP2K1/MAP2K2 -> MAPK1/MAPK3 (phosphorylation)
- PIK3CB group -> Phosphatidylinositol-3,4,5-trisphosphate
- Phosphatidylinositol-3,4,5-trisphosphate -> AKT1/AKT2/AKT3
- AKT1/AKT2/AKT3 -> MTOR (indirect effect)
- MTOR -> RPS6KB2/RPS6KB1
- ERBB2 -> SHC1 group; PIK3CB group
- PTEN -| Phosphatidylinositol-3,4,5-trisphosphate (dephosphorylation)
- IGF1 -> IGF1R
- IGF1R -> SHC1 group; PIK3CB group
- EGF -> EGFR
- EGFR -> SHC1 group; PIK3CB group
- TP53 -/- CDKN1A; GADD45A/GADD45G/GADD45B; BAX; BAK1; DDB2; POLK
- the complex of CDK4/CDK6 + CCND1 phosphorylates RB1
- RB1 -+- E2F1/E2F2/E2F3
- JAG1/JAG2 -> NOTCH1 group (NOTCH1, NOTCH2, NOTCH3, NOTCH4)
- NOTCH1 group => ERBB2; HES1; HEY1/HEY2/HEYL; FLT4
- HES1 => CCND1; CDKN1A; MYC; NFKB2; ERBB2
- HEY1/HEY2/HEYL => CCND1; CDKN1A; MYC; NFKB2; ERBB2
- KIT -> SHC1 group; PIK3CB group
- DLL4/DLL3/DLL1 -> NOTCH1 group
- WNT2 group (WNT2, WNT2B, WNT3A, WNT3, WNT4, WNT5A, WNT5B, WNT6, WNT7A, WNT7B, WNT8A, WNT8B, WNT9B, WNT10A, WNT10B, WNT11, WNT16, WNT1) -> the complex of LRP5/LRP6 + FZD1 group (FZD1, FZD7, FZD2, FZD3, FZD4, FZD8, FZD5, FZD6, FZD9, FZD10)
- FZD1 group -> DVL1/DVL2/DVL3
- DVL1/DVL2/DVL3 -| GSK3B
- GSK3B -| CTNNB1 (phosphorylation)
- GSK3B --- AXIN1/AXIN2
- AXIN1/AXIN2 --- APC/APC2
- CTNNB1 --- CSNK1A1/CSNK1A1L
- CTNNB1 -> TCF7 group (TCF7, TCF7L1, TCF7L2, LEF1)
- TCF7 group => MYC; CCND1
- FRAT2 --- DVL1/DVL2/DVL3

## Genes
- ESR1 (105513022): estrogen receptor isoform X1 [K08550]
- ESR2 (105526066): estrogen receptor beta isoform X1 [K08551]
- NCOA1 (105518120): nuclear receptor coactivator 1 [K09101; EC 2.3.1.48]
- NCOA3 (105502389): nuclear receptor coactivator 3 isoform X1 [K11256; EC 2.3.1.48]
- FOS (105517139): proto-oncogene c-Fos isoform X1 [K04379]
- JUN (105511418): transcription factor AP-1 [K04448]
- SP1 (105503673): transcription factor Sp1 [K04684]
- CCND1 (105512055): G1/S-specific cyclin-D1 isoform X1 [K04503]
- MYC (105509076): myc proto-oncogene protein [K04377]
- WNT1 (105507640): proto-oncogene Wnt-1 [K03209]
- WNT4 (105505976): protein Wnt-4 [K00408]
- TNFSF11 (105510559): tumor necrosis factor ligand superfamily member 11 isoform X1 [K05473]
- ERBB2 (105503119): receptor tyrosine-protein kinase erbB-2 isoform X1 [K05083; EC 2.7.10.1]
- FGF1 (105510120): fibroblast growth factor 1 isoform X1 [K18496]
- FGF2 (105516422): fibroblast growth factor 2 [K18497]
- FGF16 (105515618): fibroblast growth factor 16 [K04358]
- FGF7 (105502192): fibroblast growth factor 7 isoform X1 [K04358]
- FGF18 (105515843): fibroblast growth factor 18 [K04358]
- FGF9 (105523862): fibroblast growth factor 9 [K04358]
- FGF17 (105510170): fibroblast growth factor 17 isoform X1 [K04358]
- FGF6 (105503934): fibroblast growth factor 6 [K04358]
- FGF5 (105511582): fibroblast growth factor 5 isoform X1 [K04358]
- FGF10 (105525388): fibroblast growth factor 10 [K04358]
- FGF20 (105506665): fibroblast growth factor 20 [K04358]
- FGF22 (105527667): fibroblast growth factor 22 [K04358]
- FGF8 (105507121): fibroblast growth factor 8 [K04358]
- FGF19 (105512318): fibroblast growth factor 19 [K22603]
- FGF21 (105514795): fibroblast growth factor 21 [K22429]
- FGF23 (105503933): fibroblast growth factor 23 [K22428]
- FGFR1 (105525157): LOW QUALITY PROTEIN: fibroblast growth factor receptor 1 [K04362; EC 2.7.10.1]
- IGF1 (105506748): insulin-like growth factor I isoform X1 [K05459]
- IGF1R (105523056): insulin-like growth factor 1 receptor [K05087; EC 2.7.10.1]
- EGF (105514419): pro-epidermal growth factor isoform X1 [K04357]
- EGFR (105500265): epidermal growth factor receptor [K04361; EC 2.7.10.1]
- KIT (105525907): mast/stem cell growth factor receptor Kit isoform X1 [K05091; EC 2.7.10.1]
- SHC1 (105502016): SHC-transforming protein 1 isoform X1 [K06279]
- SHC2 (105527663): SHC-transforming protein 2 [K17447]
- SHC3 (105516026): SHC-transforming protein 3 [K17448]
- SHC4 (105502189): SHC-transforming protein 4 [K17449]
- GRB2 (105513930): growth factor receptor-bound protein 2 [K04364]
- SOS2 (105522392): son of sevenless homolog 2 isoform X1 [K03099]
- SOS1 (105507449): son of sevenless homolog 1 [K03099]
- HRAS (105503192): GTPase HRas isoform X1 [K02833]
- KRAS (105515217): GTPase KRas isoform X1 [K07827]
- 105504520: GTPase NRas [K07828]
- NRAS (105505387): GTPase NRas [K07828]
- ARAF (105509473): serine/threonine-protein kinase A-Raf [K08845; EC 2.7.11.1]
- BRAF (105511179): serine/threonine-protein kinase B-raf [K04365; EC 2.7.11.1]
- RAF1 (105519101): RAF proto-oncogene serine/threonine-protein kinase isoform X1 [K04366; EC 2.7.11.1]
- MAP2K1 (105510526): dual specificity mitogen-activated protein kinase kinase 1 [K04368; EC 2.7.12.2]
- MAP2K2 (105512832): dual specificity mitogen-activated protein kinase kinase 2 [K04369; EC 2.7.12.2]
- MAPK1 (105515489): mitogen-activated protein kinase 1 [K04371; EC 2.7.11.24]
- MAPK3 (105505634): mitogen-activated protein kinase 3 isoform X1 [K04371; EC 2.7.11.24]
- PIK3CB (105523405): phosphatidylinositol 4,5-bisphosphate 3-kinase catalytic subunit beta isoform [K00922; EC 2.7.1.153]
- PIK3CA (105523708): phosphatidylinositol 4,5-bisphosphate 3-kinase catalytic subunit alpha isoform [K00922; EC 2.7.1.153]
- PIK3CD (105507333): phosphatidylinositol 4,5-bisphosphate 3-kinase catalytic subunit delta isoform [K00922; EC 2.7.1.153]
- PIK3R1 (105524169): phosphatidylinositol 3-kinase regulatory subunit alpha isoform X1 [K02649]
- PIK3R2 (105500411): phosphatidylinositol 3-kinase regulatory subunit beta [K02649]
- PIK3R3 (105515019): phosphatidylinositol 3-kinase regulatory subunit gamma isoform X1 [K02649]
- PTEN (105509510): phosphatidylinositol 3,4,5-trisphosphate 3-phosphatase and dual-specificity protein phosphatase PTEN [K01110; EC 3.1.3.16, 3.1.3.48, 3.1.3.67]
- AKT1 (105518411): RAC-alpha serine/threonine-protein kinase isoform X1 [K04456; EC 2.7.11.1]
- AKT2 (105519178): RAC-beta serine/threonine-protein kinase [K04456; EC 2.7.11.1]
- AKT3 (105521497): RAC-gamma serine/threonine-protein kinase isoform X1 [K04456; EC 2.7.11.1]
- MTOR (105507357): serine/threonine-protein kinase mTOR [K07203; EC 2.7.11.1]
- RPS6KB2 (105512091): ribosomal protein S6 kinase beta-2 [K04688; EC 2.7.11.1]
- RPS6KB1 (105520079): ribosomal protein S6 kinase beta-1 isoform X1 [K04688; EC 2.7.11.1]
- JAG1 (105516599): protein jagged-1 [K06052]
- JAG2 (105518538): protein jagged-2 [K21635]
- DLL4 (105522224): delta-like protein 4 [K06051]
- DLL3 (105519229): LOW QUALITY PROTEIN: delta-like protein 3 [K06051]
- DLL1 (105506678): delta-like protein 1 [K06051]
- NOTCH1 (105522807): neurogenic locus notch homolog protein 1 [K02599]
- NOTCH2 (105505250): neurogenic locus notch homolog protein 2 [K20994]
- NOTCH3 (105519866): neurogenic locus notch homolog protein 3 [K20995]
- NOTCH4 (105513776): neurogenic locus notch homolog protein 4 isoform X1 [K20996]
- HES1 (105525534): transcription factor HES-1 [K06054]
- HEY1 (105508293): hairy/enhancer-of-split related with YRPW motif protein 1 isoform X1 [K09091]
- HEY2 (105513566): hairy/enhancer-of-split related with YRPW motif protein 2 isoform X1 [K09091]
- HEYL (105521173): hairy/enhancer-of-split related with YRPW motif-like protein isoform X1 [K09091]
- FLT4 (105518645): vascular endothelial growth factor receptor 3 isoform X1 [K05097; EC 2.7.10.1]
- CDKN1A (105514162): cyclin-dependent kinase inhibitor 1 isoform X1 [K06625]
- NFKB2 (105507106): nuclear factor NF-kappa-B p100 subunit isoform X1 [K04469]
- WNT2 (105508518): protein Wnt-2 [K00182]
- WNT2B (105505351): protein Wnt-2b isoform X1 [K00182]
- WNT3A (105524998): protein Wnt-3a [K00312]
- WNT3 (105520280): proto-oncogene Wnt-3 [K00312]
- WNT5A (105515434): protein Wnt-5a isoform X1 [K00444]
- WNT5B (105503903): protein Wnt-5b isoform X1 [K00444]
- WNT6 (105504714): protein Wnt-6 [K00445]
- WNT7A (105517901): protein Wnt-7a [K00572]
- WNT7B (105506562): protein Wnt-7b [K00572]
- WNT8A (105506967): protein Wnt-8a [K00714]
- WNT8B (105507141): protein Wnt-8b [K00714]
- WNT9B (105520282): protein Wnt-9b [K01064]
- WNT10A (105504785): protein Wnt-10a [K01357]
- WNT10B (105507641): protein Wnt-10b [K01357]
- WNT11 (105511852): protein Wnt-11 [K01384]
- WNT16 (105508531): protein Wnt-16 [K01558]
- FZD1 (105521875): frizzled-1 [K02432]
- FZD7 (105517398): frizzled-7 [K02432]
- FZD2 (105510410): frizzled-2 [K02235]
- FZD3 (105513645): frizzled-3 [K02329]
- FZD4 (105509307): frizzled-4 [K02354]
- FZD8 (105521864): frizzled-8 [K02375]
- FZD5 (105517355): frizzled-5 [K02375]
- FZD6 (105503962): frizzled-6 isoform X1 [K02376]
- FZD9 (105503772): frizzled-9 [K02842]
- FZD10 (105525538): frizzled-10 [K02842]
- LRP5 (105512067): low-density lipoprotein receptor-related protein 5 isoform X1 [K03068]
- LRP6 (105520153): low-density lipoprotein receptor-related protein 6 isoform X1 [K03068]
- DVL1 (105522019): segment polarity protein dishevelled homolog DVL-1 isoform X1 [K02353]
- DVL2 (105523586): segment polarity protein dishevelled homolog DVL-2 isoform X1 [K02353]
- DVL3 (105514470): segment polarity protein dishevelled homolog DVL-3 isoform X1 [K02353]
- FRAT2 (105518300): GSK-3-binding protein FRAT2 [K03096]
- GSK3B (105510739): glycogen synthase kinase-3 beta isoform X1 [K03083; EC 2.7.11.26]
- AXIN1 (105524707): axin-1 [K02157]
- AXIN2 (105514689): axin-2 [K04385]
- APC (105523472): adenomatous polyposis coli protein isoform X1 [K02085]
- APC2 (105527685): adenomatous polyposis coli protein 2 [K02085]
- CTNNB1 (105518088): catenin beta-1 isoform X1 [K02105]
- CSNK1A1 (105504217): casein kinase I isoform alpha isoform X1 [K08957; EC 2.7.11.1]
- CSNK1A1L (105512534): casein kinase I isoform alpha-like [K08957; EC 2.7.11.1]
- TCF7 (105518212): LOW QUALITY PROTEIN: transcription factor 7 [K02620]
- TCF7L1 (105527514): transcription factor 7-like 1 isoform X1 [K04490]
- TCF7L2 (105501828): transcription factor 7-like 2 [K04491]
- LEF1 (105514397): lymphoid enhancer-binding factor 1 isoform X1 [K04492]
- TP53 (105523626): cellular tumor antigen p53 isoform X1 [K04451]
- GADD45A (105508083): growth arrest and DNA damage-inducible protein GADD45 alpha isoform X1 [K04402]
- GADD45G (105516011): growth arrest and DNA damage-inducible protein GADD45 gamma [K04402]
- GADD45B (105527649): growth arrest and DNA damage-inducible protein GADD45 beta isoform X1 [K04402]
- BAX (105514789): apoptosis regulator BAX isoform X1 [K02159]
- BAK1 (105514219): bcl-2 homologous antagonist/killer isoform X1 [K14021]
- DDB2 (105527128): DNA damage-binding protein 2 isoform X1 [K10140]
- POLK (105524119): DNA polymerase kappa [K03511; EC 2.7.7.7]
- CDK4 (105500487): cyclin-dependent kinase 4 isoform X1 [K02089; EC 2.7.11.22]
- CDK6 (105521035): cyclin-dependent kinase 6 [K02091; EC 2.7.11.22]
- RB1 (105510064): retinoblastoma-associated protein [K06618]
- E2F1 (105525035): transcription factor E2F1 [K17454]
- E2F2 (105514294): transcription factor E2F2 [K09389]
- E2F3 (105526691): transcription factor E2F3 [K06620]
- BRCA1 (105503134): breast cancer type 1 susceptibility protein [K10605; EC 2.3.2.27]
- BRCA2 (105515183): breast cancer type 2 susceptibility protein [K08775]

## Compounds on the reference map, across all species
Progesterone; Estradiol-17beta; Phosphatidylinositol-3,4,5-trisphosphate

## Related pathways
- Homologous recombination; MAPK signaling pathway; Cell cycle; p53 signaling pathway; PI3K-Akt signaling pathway; Wnt signaling pathway; Notch signaling pathway; Estrogen signaling pathway
